MapMan bin: Protein modification > cysteine disulfide formation > chloroplast > thiol-disulfide oxidoreductase (LTO1)
Species: Brassica rapa
Database: MapMan bin assignment (PLAZA 5.0)
Identifier: 18.12.2.1
Parent bin: Protein modification > cysteine disulfide formation > chloroplast

Genes assigned to this bin (2):
- BraA01t00278Z
- BraA08t34122Z
